Chlorocyclohexane and chlorobenzene degradation - Paraglaciecola mesophila
KEGG pathway pmes00361
Organism: Paraglaciecola mesophila (Prokaryotes > Bacteria > other Gammaproteobacteria > Paraglaciecola)
Genes are placed on KEGG's reference pathway by orthology. The organism may not use every step.
Class: Metabolism > Xenobiotics biodegradation and metabolism

Reactions
  1,3,4,6-Tetrachloro-1,4-cyclohexadiene => 2,4,5-Trichloro-2,5-cyclohexadiene-1-ol. 1,3,4,6-Tetrachloro-1,4-cyclohexadiene + H2O <=> 2,4,5-Trichloro-2,5-cyclohexadiene-1-ol + Hydrochloric acid (R05369, EC 3.8.1.5). Catalysed by haloalkane dehalogenase: FX988_00337, FX988_00712, FX988_01336.
  2,4,5-Trichloro-2,5-cyclohexadiene-1-ol => 2,5-Dichloro-2,5-cyclohexadiene-1,4-diol. 2,4,5-Trichloro-2,5-cyclohexadiene-1-ol + H2O <=> 2,5-Dichloro-2,5-cyclohexadiene-1,4-diol + Hydrochloric acid (R05370, EC 3.8.1.5). Catalysed by haloalkane dehalogenase: FX988_00337, FX988_00712, FX988_01336.
  Benzene-1,2,4-triol => 2-Maleylacetate. Benzene-1,2,4-triol + Oxygen <=> 2-Maleylacetate (R03891, EC 1.13.11.37). Catalysed by hydroxyquinol 1,2-dioxygenase: FX988_00678.
  2,5-Dichloro-carboxymethylenebut-2-en-4-olide => 2,5-Dichloro-4-oxohex-2-enedioate. 2,5-Dichloro-carboxymethylenebut-2-en-4-olide + H2O <=> 2,5-Dichloro-4-oxohex-2-enedioate (R06835, EC 3.1.1.45). Catalysed by carboxymethylenebutenolidase: FX988_01088, FX988_02503.
  Chloroacetic acid => Glycolate. Chloroacetic acid + H2O <=> Glycolate + Hydrochloric acid (R05287, EC 3.8.1.2). Catalysed by 2-haloacid dehalogenase: FX988_02432.
  cis-2-Chloro-4-carboxymethylenebut-2-en-1,4-olide => 2-Chloromaleylacetate. cis-2-Chloro-4-carboxymethylenebut-2-en-1,4-olide + H2O <=> 2-Chloromaleylacetate (R05511, EC 3.1.1.45). Catalysed by carboxymethylenebutenolidase: FX988_01088, FX988_02503.
  trans-4-Carboxymethylenebut-2-en-4-olide => 2-Maleylacetate. trans-4-Carboxymethylenebut-2-en-4-olide + H2O <=> 2-Maleylacetate (R06838, EC 3.1.1.45). Catalysed by carboxymethylenebutenolidase: FX988_01088, FX988_02503.
  cis-4-Carboxymethylenebut-2-en-4-olide => 2-Maleylacetate. cis-4-Carboxymethylenebut-2-en-4-olide + H2O <=> 2-Maleylacetate (R03893, EC 3.1.1.45). Catalysed by carboxymethylenebutenolidase: FX988_01088, FX988_02503.
  Protoanemonin => cis-Acetylacrylate. Protoanemonin + H2O <=> cis-Acetylacrylate (R05510, EC 3.1.1.45). Catalysed by carboxymethylenebutenolidase: FX988_01088, FX988_02503.
  beta-1,2,3,4,5,6-Hexachlorocyclohexane => beta-2,3,4,5,6-Pentachlorocyclohexanol. beta-1,2,3,4,5,6-Hexachlorocyclohexane + H2O <=> beta-2,3,4,5,6-Pentachlorocyclohexanol + Hydrochloric acid (R07669, EC 3.8.1.5). Catalysed by haloalkane dehalogenase: FX988_00337, FX988_00712, FX988_01336.
  beta-2,3,4,5,6-Pentachlorocyclohexanol => beta-2,3,5,6-Tetrachloro-1,4-cyclohexanediol. beta-2,3,4,5,6-Pentachlorocyclohexanol + H2O <=> beta-2,3,5,6-Tetrachloro-1,4-cyclohexanediol + Hydrochloric acid (R07670, EC 3.8.1.5). Catalysed by haloalkane dehalogenase: FX988_00337, FX988_00712, FX988_01336.
  2,3,5-Trichlorodienelactone => 2,3,5-Trichloromaleylacetate. 2,3,5-Trichlorodienelactone + H2O <=> 2,3,5-Trichloromaleylacetate (R09136, EC 3.1.1.45). Catalysed by carboxymethylenebutenolidase: FX988_01088, FX988_02503.
